A KEGG organism pathway
Organism: Paraburkholderia ginsengisoli (Prokaryotes > Bacteria > Betaproteobacteria > Paraburkholderia)
Projected from a reference pathway through KEGG orthologs, so not all of it need apply to this organism.

Reaction sequence 1 (genes listed for only part of it):
1) GTP => Formamidopyrimidine nucleoside triphosphate. GTP + H2O <=> Formamidopyrimidine nucleoside triphosphate (R00428, EC 3.5.4.16). Catalysed by GTP cyclohydrolase IA: folE (I6I06_26165); GTP cyclohydrolase IB: I6I06_17585.
2) Formamidopyrimidine nucleoside triphosphate => 2,5-Diaminopyrimidine nucleoside triphosphate. Formamidopyrimidine nucleoside triphosphate + H2O <=> 2,5-Diaminopyrimidine nucleoside triphosphate + Formate (R05046, EC 3.5.4.16). Catalysed by GTP cyclohydrolase IA: folE; GTP cyclohydrolase IB: I6I06_17585.
3) 2,5-Diaminopyrimidine nucleoside triphosphate <=> 2,5-Diamino-6-(5'-triphosphoryl-3',4'-trihydroxy-2'-oxopentyl)-amino-4-oxopyrimidine (R05048, EC 3.5.4.16). Catalysed by GTP cyclohydrolase IA: folE; GTP cyclohydrolase IB: I6I06_17585.
4) 2,5-Diamino-6-(5'-triphosphoryl-3',4'-trihydroxy-2'-oxopentyl)-amino-4-oxopyrimidine => 7,8-Dihydroneopterin 3'-triphosphate. 7,8-Dihydroneopterin 3'-triphosphate + H2O <=> 2,5-Diamino-6-(5'-triphosphoryl-3',4'-trihydroxy-2'-oxopentyl)-amino-4-oxopyrimidine (R04639, EC 3.5.4.16). Catalysed by GTP cyclohydrolase IA: folE; GTP cyclohydrolase IB: I6I06_17585.
5) 7,8-Dihydroneopterin 3'-triphosphate => Dihydroneopterin phosphate. 7,8-Dihydroneopterin 3'-triphosphate + H2O <=> Dihydroneopterin phosphate + Diphosphate (R04638, EC 3.6.1.67). Catalysed by dihydroneopterin triphosphate diphosphatase: nudB (I6I06_09470).
6) Dihydroneopterin phosphate => 7,8-Dihydroneopterin. Reaction R04621. No gene is listed for this step.
7) 7,8-Dihydroneopterin => 6-(Hydroxymethyl)-7,8-dihydropterin. 7,8-Dihydroneopterin <=> Glycolaldehyde + 6-(Hydroxymethyl)-7,8-dihydropterin (R03504, EC 4.1.2.25). Catalysed by 7,8-dihydroneopterin aldolase/epimerase/oxygenase: I6I06_12425, I6I06_22490.
8) 6-(Hydroxymethyl)-7,8-dihydropterin => 6-Hydroxymethyl-7,8-dihydropterin diphosphate. ATP + 6-(Hydroxymethyl)-7,8-dihydropterin <=> AMP + 6-Hydroxymethyl-7,8-dihydropterin diphosphate (R03503, EC 2.7.6.3). Catalysed by 2-amino-4-hydroxy-6-hydroxymethyldihydropteridine diphosphokinase: folK (I6I06_09025).
9) From the product of step 7: 6-(Hydroxymethyl)-7,8-dihydropterin => Dihydropteroate. 6-(Hydroxymethyl)-7,8-dihydropterin + 4-Aminobenzoate <=> Dihydropteroate + H2O (R03066, EC 2.5.1.15). Catalysed by dihydropteroate synthase: folP (I6I06_00485).
10) From the product of step 8: 6-Hydroxymethyl-7,8-dihydropterin diphosphate => Dihydropteroate. 6-Hydroxymethyl-7,8-dihydropterin diphosphate + 4-Aminobenzoate <=> Diphosphate + Dihydropteroate (R03067, EC 2.5.1.15). Catalysed by dihydropteroate synthase: folP.
11) Dihydropteroate => Dihydrofolate. ATP + Dihydropteroate + L-Glutamate <=> ADP + Orthophosphate + Dihydrofolate (R02237, EC 6.3.2.12, 6.3.2.17). Catalysed by dihydrofolate synthase / folylpolyglutamate synthase: folC (I6I06_17310).
12) Dihydrofolate <=> Tetrahydrofolate. Tetrahydrofolate + NAD+ <=> Dihydrofolate + NADH + H+ (R00936, EC 1.5.1.3). Catalysed by dihydrofolate reductase: I6I06_16810. Alternatively: Tetrahydrofolate + NADP+ <=> Dihydrofolate + NADPH + H+ (R00939, EC 1.5.1.3). Catalysed by dihydrofolate reductase: I6I06_16810.

Reaction sequence 2:
1) GTP => Formamidopyrimidine nucleoside triphosphate. Reaction R00428 (folE, I6I06_17585), as in step 1 of reaction sequence 1.
2) Formamidopyrimidine nucleoside triphosphate => 2,5-Diaminopyrimidine nucleoside triphosphate. Reaction R05046 (folE, I6I06_17585), as in step 2 of reaction sequence 1.
3) 2,5-Diaminopyrimidine nucleoside triphosphate => 2,5-Diamino-6-(5'-triphosphoryl-3',4'-trihydroxy-2'-oxopentyl)-amino-4-oxopyrimidine. Reaction R05048 (folE, I6I06_17585), as in step 3 of reaction sequence 1.
4) 2,5-Diamino-6-(5'-triphosphoryl-3',4'-trihydroxy-2'-oxopentyl)-amino-4-oxopyrimidine => 7,8-Dihydroneopterin 3'-triphosphate. Reaction R04639 (folE, I6I06_17585), as in step 4 of reaction sequence 1.
5) 7,8-Dihydroneopterin 3'-triphosphate => 6-Carboxy-5,6,7,8-tetrahydropterin. 7,8-Dihydroneopterin 3'-triphosphate + H2O <=> 6-Carboxy-5,6,7,8-tetrahydropterin + Acetaldehyde + Triphosphate (R09959, EC 4.1.2.50). Catalysed by 6-pyruvoyltetrahydropterin/6-carboxytetrahydropterin synthase: queD (I6I06_11095).
6) 6-Carboxy-5,6,7,8-tetrahydropterin => 7-Carboxy-7-carbaguanine. 6-Carboxy-5,6,7,8-tetrahydropterin <=> 7-Carboxy-7-carbaguanine + Ammonia (R10002, EC 4.3.99.3). Catalysed by 7-carboxy-7-deazaguanine synthase: queE (I6I06_11100).
7) 7-Carboxy-7-carbaguanine => 7-Cyano-7-carbaguanine. 2 ATP + Ammonia + 7-Carboxy-7-carbaguanine <=> 2 AMP + 2 Diphosphate + 7-Cyano-7-carbaguanine (R09978, EC 6.3.4.20). Catalysed by 7-cyano-7-deazaguanine synthase: queC (I6I06_11105).
8) 7-Cyano-7-carbaguanine => 7-Aminomethyl-7-carbaguanine. 7-Aminomethyl-7-carbaguanine + 2 NADP+ <=> 7-Cyano-7-carbaguanine + 2 NADPH + 2 H+ (R07605, EC 1.7.1.13). Catalysed by 7-cyano-7-deazaguanine reductase: queF (I6I06_09540).

Reaction sequence 3:
1) GTP => (8S)-3',8-Cyclo-7,8-dihydroguanosine 5'-triphosphate. GTP + S-Adenosyl-L-methionine + Reduced acceptor <=> (8S)-3',8-Cyclo-7,8-dihydroguanosine 5'-triphosphate + 5'-Deoxyadenosine + L-Methionine + Acceptor (R09394, EC 4.1.99.22). Catalysed by GTP 3',8-cyclase: moaA (I6I06_00155), moaA (I6I06_12620).
2) (8S)-3',8-Cyclo-7,8-dihydroguanosine 5'-triphosphate => Precursor Z. (8S)-3',8-Cyclo-7,8-dihydroguanosine 5'-triphosphate + H2O <=> Precursor Z + Diphosphate (R11372, EC 4.6.1.17). Catalysed by cyclic pyranopterin monophosphate synthase: moaC (I6I06_14955).
3) Precursor Z => Molybdopterin. Precursor Z + 2 Thiocarboxy-[sulfur-carrier protein] <=> Molybdopterin + 2 Sulfur-carrier protein (R09395, EC 2.8.1.12). Catalysed by molybdopterin synthase catalytic subunit: moaE (I6I06_04865).
4) Molybdopterin => Adenylated molybdopterin. ATP + Molybdopterin <=> Diphosphate + Adenylated molybdopterin (R09726, EC 2.7.7.75). Catalysed by molybdopterin adenylyltransferase: mog (I6I06_16795).
5) Adenylated molybdopterin => Molybdoenzyme molybdenum cofactor. Adenylated molybdopterin + Molybdate <=> Molybdoenzyme molybdenum cofactor + AMP + H2O (R09735, EC 2.10.1.1). Catalysed by molybdopterin molybdotransferase: I6I06_00145, I6I06_04875.

Further reactions:
GTP => 2,5-Diamino-6-(5-phospho-D-ribosylamino)pyrimidin-4(3H)-one. GTP + 4 H2O <=> Formate + 2,5-Diamino-6-(5-phospho-D-ribosylamino)pyrimidin-4(3H)-one + 2 Orthophosphate (R00425, EC 3.5.4.25). Catalysed by GTP cyclohydrolase II: ribA (I6I06_21675); 3,4-dihydroxy 2-butanone 4-phosphate synthase / GTP cyclohydrolase II: I6I06_15960.
7,8-Dihydroneopterin 3'-triphosphate => 6-Pyruvoyltetrahydropterin. 7,8-Dihydroneopterin 3'-triphosphate <=> 6-Pyruvoyltetrahydropterin + Triphosphate (R04286, EC 4.2.3.12). Catalysed by 6-pyruvoyltetrahydropterin/6-carboxytetrahydropterin synthase: queD.
7,8-Dihydroneopterin => 7,8-Dihydroxanthopterin. 7,8-Dihydroneopterin + Oxygen <=> 7,8-Dihydroxanthopterin + Formate + Glycolaldehyde (R11037, EC 1.13.11.81). Catalysed by 7,8-dihydroneopterin aldolase/epimerase/oxygenase: I6I06_12425, I6I06_22490.
7,8-Dihydroneopterin <=> 7,8-Dihydromonapterin (R11073, EC 5.1.99.8). Catalysed by 7,8-dihydroneopterin aldolase/epimerase/oxygenase: I6I06_12425, I6I06_22490.
Dihydrofolate <=> Folate. Dihydrofolate + NAD+ <=> Folate + NADH + H+ (R02235, EC 1.5.1.3). Catalysed by dihydrofolate reductase: I6I06_16810.
Folate => Tetrahydrofolate. Tetrahydrofolate + 2 NAD+ <=> Folate + 2 NADH + 2 H+ (R00937, EC 1.5.1.3). Catalysed by dihydrofolate reductase: I6I06_16810.
Tetrahydrofolate <=> THF-L-glutamate. ATP + Tetrahydrofolate + L-Glutamate <=> ADP + Orthophosphate + THF-L-glutamate (R00942, EC 6.3.2.17). Catalysed by dihydrofolate synthase / folylpolyglutamate synthase: folC.
Folate => Tetrahydrofolate. Tetrahydrofolate + 2 NADP+ <=> Folate + 2 NADPH + 2 H+ (R00940, EC 1.5.1.3). Catalysed by dihydrofolate reductase: I6I06_16810.
Dihydrofolate <=> Folate. Dihydrofolate + NADP+ <=> Folate + NADPH + H+ (R02236, EC 1.5.1.3). Catalysed by dihydrofolate reductase: I6I06_16810.
Tetrahydrobiopterin => 4a-Hydroxytetrahydrobiopterin. L-Phenylalanine + Tetrahydrobiopterin + Oxygen <=> L-Tyrosine + 4a-Hydroxytetrahydrobiopterin (R07211, EC 1.14.16.1). Catalysed by phenylalanine-4-hydroxylase: I6I06_11635.
4a-Hydroxytetrahydrobiopterin => Dihydrobiopterin. 4a-Hydroxytetrahydrobiopterin <=> Dihydrobiopterin + H2O (R04734, EC 4.2.1.96). Catalysed by 4a-hydroxytetrahydrobiopterin dehydratase: I6I06_11630, I6I06_22445.
7,8-Dihydrobiopterin => Tetrahydrobiopterin. Tetrahydrobiopterin + NADP+ <=> 7,8-Dihydrobiopterin + NADPH + H+ (R11765, EC 1.5.1.3). Catalysed by dihydrofolate reductase: I6I06_16810.
Molybdoenzyme molybdenum cofactor => Guanylyl molybdenum cofactor. Molybdoenzyme molybdenum cofactor + GTP <=> Guanylyl molybdenum cofactor + Diphosphate (R11581, EC 2.7.7.77). Catalysed by molybdenum cofactor guanylyltransferase: mobA (I6I06_00150).
Molybdoenzyme molybdenum cofactor => Cytidylyl molybdenum cofactor. Molybdoenzyme molybdenum cofactor + CTP <=> Cytidylyl molybdenum cofactor + Diphosphate (R11582, EC 2.7.7.76). Catalysed by molybdenum cofactor cytidylyltransferase: I6I06_19305.
Chorismate => 4-Amino-4-deoxychorismate. Chorismate + L-Glutamine <=> 4-Amino-4-deoxychorismate + L-Glutamate (R01716, EC 2.6.1.85). Catalysed by para-aminobenzoate synthetase / 4-amino-4-deoxychorismate lyase: I6I06_09040.
4-Amino-4-deoxychorismate => 4-Aminobenzoate. 4-Amino-4-deoxychorismate <=> 4-Aminobenzoate + Pyruvate (R05553, EC 4.1.3.38). Catalysed by para-aminobenzoate synthetase / 4-amino-4-deoxychorismate lyase: I6I06_09040.
THF-polyglutamate <=> THF-polyglutamate. ATP + THF-polyglutamate(n) + L-Glutamate <=> ADP + Orthophosphate + THF-polyglutamate(n+1) (R04241, EC 6.3.2.17). Catalysed by dihydrofolate synthase / folylpolyglutamate synthase: folC.

This pathway is Folate biosynthesis - Paraburkholderia ginsengisoli.
KEGG pathway pgis00790
Class: Metabolism > Metabolism of cofactors and vitamins

Modules complete in this genome:
Tetrahydrofolate biosynthesis, GTP => THF (M00126)
Molybdenum cofactor biosynthesis, GTP => molybdenum cofactor (M00880)
PreQ1 biosynthesis, GTP => 7-Aminomethyl-7-deazaguanine (M00988)
